phosphatidylethanolamine biosynthesis II

Organism: Medicago truncatula
Source: MtruncatulaCyc table of 20230103 (computationally predicted pathway/genome database)

Identifier: PWY4FS-6
Synonyms: Kennedy pathway
Pathway class: Phosphatidylethanolamine Biosynthesis
Evidence in the reference record: computational

Summary (from the reference record of this pathway):
Phospholipids are the major structural components of biological membranes in plants, animals, and yeasts. In plants, phospholipids predominate extra-chloroplast membranes including the plasma membrane, mitochondria membrane, endoplasmic reticulum, and microsomal membrane, with phosphatidylcholine and phosphatidylethanolamine being the major constituents. Phospholipids are mostly synthesized in the endoplasmic reticulum membrane. Once synthesized, they are transported to other phospholipid containing membranes. There are at least three different pathways contribute to phosphatidylethanolamine biosynthesis, the decarboxylation pathway (phosphatidylserine and phosphatidylethanolamine biosynthesis I), the phosphoethanolamine transfer pathway (depicted here), and the base (head group) exchange reaction (a phosphatidylethanolamine + L-serine <=> a phosphatidylserine + ethanolamine). The phosphoethanolamine transfer pathway (this one) is believed to be the major pathway in phosphatidylserine biosynthesis.

Reaction steps:
1. H+ + L-serine => ethanolamine + CO2 (EC 4.1.1; RXN-5641)
   no enzyme is linked to this step in the database
2. ethanolamine + ATP => H+ + O-phosphoethanolamine + ADP (EC 2.7.1.82; ETHANOLAMINE-KINASE-RXN)
   enzyme: ethanolamine kinase, encoded by MtrunA17_Chr1g0201341, MtrunA17_Chr2g0307011, MtrunA17_Chr3g0081621, MtrunA17_Chr6g0466631, MtrunA17_Chr8g0354091
3. H+ + O-phosphoethanolamine + CTP => CDP-ethanolamine + diphosphate (EC 2.7.7.14; 2.7.7.14-RXN)
   enzyme: ethanolamine-phosphate cytidylyltransferase, encoded by MtrunA17_Chr7g0245591, MtrunA17_Chr8g0389111
4. a 1,2-diacyl-sn-glycerol + CDP-ethanolamine => a phosphatidylethanolamine + CMP + H+ (EC 2.7.8.1; ETHANOLAMINEPHOSPHOTRANSFERASE-RXN)
   no enzyme is linked to this step in the database

Genes (7): MtrunA17_Chr1g0201341, MtrunA17_Chr2g0307011, MtrunA17_Chr3g0081621, MtrunA17_Chr6g0466631, MtrunA17_Chr8g0354091, MtrunA17_Chr7g0245591, MtrunA17_Chr8g0389111
